MapMan bin: Cell cycle organisation > mitosis and meiosis > chromatin condensation > condensin I/II complex > component CAP-C/SMC4
Species: Capsicum annuum
Database: MapMan bin assignment (PLAZA 5.0)
Identifier: 13.3.1.1.1
Parent bin: Cell cycle organisation > mitosis and meiosis > chromatin condensation > condensin I/II complex

Genes assigned to this bin (1):
- CAN.G206.153
